phaeogem Laminaria digitata MALE: L-threonine degradation I
Organism: Laminaria digitata
3 reactions and 11 genes.

- propanoate + ATP <-> propanoyl phosphate + ADP in the cytosol. ATP:acetate phosphotransferase, encoded by (L_digitata_M_contig32495_1_1) or (L_digitata_M_contig112068_1_1).
- (2Z)-2-aminobut-2-enoate -> 2-iminobutanoate in the cytosol. RXN-15121, no gene assigned.
- 2-iminobutanoate + H2O + H+ -> 2-oxobutanoate + ammonium in the cytosol. RXN-15123, encoded by (L_digitata_M_contig42033_2_1 and L_digitata_M_contig29798_1_1 and L_digitata_M_contig54719_2_1 and L_digitata_M_contig54719_1_1 and L_digitata_M_contig42033_1_1) or (L_digitata_M_contig122034_2_1) or (L_digitata_M_contig109536_3_1) or (L_digitata_M_contig149918_1_1) or (L_digitata_M_contig141478_2_1).